Pathway: Flagellar assembly - Marvinbryantia formatexigens
KEGG pathway mfor02040
Organism: Marvinbryantia formatexigens (Prokaryotes > Bacteria > Clostridia > Marvinbryantia)
Projected from a reference pathway through KEGG orthologs, so not all of it need apply to this organism.
Only part of this genome's gene assignments is listed here.
Class: Cellular Processes > Cell motility

Genes:
rpoD (NQ534_03880): RNA polymerase primary sigma factor [K03086]
